Transport, Outer Membrane Porin in Klebsiella quasipneumoniae
Subsystem of Klebsiella_quasipneumoniae_IIIF3SW_P1 (RamanLab/Metabolic-Modelling-of-the-ISS-Microbiome), a genome-scale metabolic model of Klebsiella quasipneumoniae. It holds 5 reactions.
The model file names no subsystems; reactions are grouped by the subsystem or pathway that their identifiers have in BiGG, VMH, KEGG or MetaCyc, so a group may be only a fragment of its pathway.

reaction | equation | compartment | EC | gene rule | PMID
rxn05467_c0: CO2 transporter via diffusion | CO2 [extracellular space] <=> CO2 [cytosol] | several | - | - | -
rxn10473_c0: chlorideion transport out via diffusion | Cl- [extracellular space] => Cl- [cytosol] | several | - | - | -
rxn05667_c0: Urea transport via facilitate diffusion | Urea [extracellular space] => Urea [cytosol] | several | - | - | -
rxn09677_c0: oxidized glutathione irreversible uniport | Oxidized glutathione [extracellular space] => Oxidized glutathione [cytosol] | several | - | - | -
rxn12663_c0: Nucleoside transport (GTP) | GTP [extracellular space] => GTP [cytosol] | several | - | - | -